Lipoate biosynthesis in Nisaea acidiphila MEBiC11861

Genome GCF_024662015.1 (Alphaproteobacteria); 2 of 3 orthologous groups present.

- LipA, Lipoate synthase (COG0320; EC 2.8.1.8): NUH88_RS00540 (WP_257769294.1, 342 aa)
- LipB, Lipoate-protein ligase B (COG0321; EC 2.3.1.181): NUH88_RS04295 (WP_257770166.1, 237 aa)
Not found in this genome: LplA (COG0095)
